Urea cycle in Hydrogenophaga aromaticivorans

Class: Nitrogen metabolism. Proteins placed by automatic annotation (unreviewed entries).

Sub-pathway: L-ornithine and urea from L-arginine
Step 1 of 1: arginase (EC 3.5.3.1). Genes: rocF (F3K02_19820, A0A7Y8H0S4)
  L-arginine + H2O = urea + L-ornithine [RHEA:20569]
